# Photosynthesis > calvin cycle > ribulose-1,5-bisphosphat carboxylase/oxygenase (RuBisCo) activity > RuBisCo regulation > carboxy-D-arabinitol-1-phosphatase (CA1PP)

Organism: Arabidopsis thaliana
Source: MapMan bin assignment (PLAZA 5.0)

Genes assigned to this bin (1):
- AT5G22620 (phosphoglycerate/bisphosphoglycerate mutase family protein)

Identifier: 1.2.1.3.4
Parent bin: Photosynthesis > calvin cycle > ribulose-1,5-bisphosphat carboxylase/oxygenase (RuBisCo) activity > RuBisCo regulation
